Lipoprotein biosynthesis (diacylglyceryl transfer) in Desulfosporosinus hippei DSM 8344

Class: Protein modification. Proteins placed by automatic annotation (unreviewed entries).

Member: phosphatidylglycerol--prolipoprotein diacylglyceryl transferase (EC 2.5.1.145). Genes: lgt (SAMN05443529_10734, A0A1G7XM23)
  L-cysteinyl-[prolipoprotein] + a 1,2-diacyl-sn-glycero-3-phospho-(1'-sn-glycerol) = an S-1,2-diacyl-sn-glyceryl-L-cysteinyl-[prolipoprotein] + sn-glycerol 1-phosphate + H(+) [RHEA:56712]
